L-ascorbate biosynthesis in Auxenochlorella protothecoides

Class: Cofactor biosynthesis. Proteins placed by automatic annotation (unreviewed entries).

Other members. Genes: F751_6152 (A0A087SHJ3), F751_0508 (A0A087SIC7), F751_5711 (A0A087SRY0)
